Organism: Thalassovita litoralis. Proteins placed by automatic annotation (unreviewed entries).

Sub-pathway: S-adenosyl-L-methionine from L-methionine
Step 1 of 1: methionine adenosyltransferase (EC 2.5.1.6). Genes: metK (SAMN06265173_13612, A0A521FMD7)
  L-methionine + ATP + H2O = S-adenosyl-L-methionine + phosphate + diphosphate [RHEA:21080]

Pathway: S-adenosyl-L-methionine biosynthesis (amino-acid biosynthesis) in Thalassovita litoralis.
